Solute transport > carrier-mediated transport > DMT superfamily > NST-TPT group > nucleotide sugar transporter (UAfT)
Beta vulgaris, MapMan bin assignment (PLAZA 5.0)

Identifier: 24.2.1.1.10
Parent bin: Solute transport > carrier-mediated transport > DMT superfamily > NST-TPT group

Genes assigned to this bin (4):
EL10Ac1g01769, EL10Ac4g08508, EL10Ac8g18647, EL10Ac2g02620
